Organism: Aliarcobacter vitoriensis. Proteins placed by automatic annotation (unreviewed entries).

Sub-pathway: AMP from ADP
Step 1 of 1: adenylate kinase (EC 2.7.4.3). Genes: adk (CRU91_09540, A0A366MRI2), adk (CRU91_09535, A0A366MSU4)
  AMP + ATP = 2 ADP [RHEA:12973]

Sub-pathway: AMP from adenine
Step 1 of 1: adenine phosphoribosyltransferase (EC 2.4.2.7). Genes: apt (CRU91_03265, A0A366MUT6)
  AMP + diphosphate = 5-phospho-alpha-D-ribose 1-diphosphate + adenine [RHEA:16609]

Pathway: AMP biosynthesis via salvage pathway (purine metabolism) in Aliarcobacter vitoriensis.
